A KEGG organism pathway
Organism: Paraneptunicella aestuarii (Prokaryotes > Bacteria > other Gammaproteobacteria > Paraneptunicella)
Derived from the reference map by orthology, which does not show that the pathway is active here.

Reactions
4-Hydroxy-2-oxopentanoate => Acetaldehyde + Pyruvate. Acetaldehyde + Pyruvate <=> 4-Hydroxy-2-oxopentanoate (R00750, EC 4.1.3.39). Catalysed by 4-hydroxy 2-oxovalerate aldolase: KIH87_15160.
2-Hydroxymuconate <=> gamma-Oxalocrotonate (R03966, EC 5.3.2.6). Catalysed by 4-oxalocrotonate tautomerase: pptA (KIH87_15835).
3-Oxoadipyl-CoA => Succinyl-CoA + Acetyl-CoA. Succinyl-CoA + Acetyl-CoA <=> CoA + 3-Oxoadipyl-CoA (R00829, EC 2.3.1.16, 2.3.1.174). Catalysed by acetyl-CoA acyltransferase: fadA (KIH87_00995), fadI (KIH87_07100); 3-oxoadipyl-CoA thiolase: pcaF (KIH87_12005).
3-Hydroxypimeloyl-CoA => 3-Oxopimeloyl-CoA. 3-Hydroxypimeloyl-CoA + NAD+ <=> 3-Oxopimeloyl-CoA + NADH + H+ (R05305, EC 1.1.1.35). Catalysed by 3-hydroxyacyl-CoA dehydrogenase / enoyl-CoA hydratase / 3-hydroxybutyryl-CoA epimerase: fadJ (KIH87_07105), KIH87_13440; 3-hydroxyacyl-CoA dehydrogenase / enoyl-CoA hydratase / 3-hydroxybutyryl-CoA epimerase / enoyl-CoA isomerase: fadB (KIH87_01000); 3-hydroxyacyl-CoA dehydrogenase: KIH87_12040.
3-Oxopimeloyl-CoA => Glutaryl-CoA. 3-Oxopimeloyl-CoA + CoA <=> Glutaryl-CoA + Acetyl-CoA (R05586, EC 2.3.1.16). Catalysed by acetyl-CoA acyltransferase: fadA, fadI.
Glutaryl-CoA => Crotonoyl-CoA. Glutaryl-CoA + Electron-transferring flavoprotein <=> Crotonoyl-CoA + Reduced electron-transferring flavoprotein + CO2 (R02488, EC 1.3.8.6). Catalysed by glutaryl-CoA dehydrogenase: KIH87_02010.
Crotonoyl-CoA => (S)-3-Hydroxybutanoyl-CoA. (S)-3-Hydroxybutanoyl-CoA <=> Crotonoyl-CoA + H2O (R03026, EC 4.2.1.17). Catalysed by 3-hydroxyacyl-CoA dehydrogenase / enoyl-CoA hydratase / 3-hydroxybutyryl-CoA epimerase: fadJ, KIH87_13440; 3-hydroxyacyl-CoA dehydrogenase / enoyl-CoA hydratase / 3-hydroxybutyryl-CoA epimerase / enoyl-CoA isomerase: fadB.
Acetoacetyl-CoA => Acetyl-CoA. 2 Acetyl-CoA <=> CoA + Acetoacetyl-CoA (R00238, EC 2.3.1.16, 2.3.1.9). Catalysed by acetyl-CoA C-acetyltransferase: KIH87_07940, KIH87_13445; acetyl-CoA acyltransferase: fadA, fadI.
Glutaconyl-1-CoA => Crotonoyl-CoA. Glutaconyl-1-CoA <=> Crotonoyl-CoA + CO2 (R03028, EC 1.3.8.6, 7.2.4.5). Catalysed by carboxybiotin decarboxylase: KIH87_13070.

Compounds on the reference map, across all species
Pyruvate; Acetyl-CoA; Oxaloacetate; Acetaldehyde; Catechol; Succinyl-CoA; Phenol; 4-Hydroxybenzoate; Benzoate; 2,3-Dihydroxybenzoate; 3,4-Dihydroxybenzoate; Acetoacetyl-CoA; Benzoyl-CoA; Glutaryl-CoA; Hydroquinone; 3-Hydroxybenzoate; 2-Hydroxy-2,4-pentadienoate; 2,5-Dihydroxybenzoate; 2-Hydroxymuconate semialdehyde; 3-Oxoadipate; Crotonoyl-CoA; Pimeloyl-CoA; (S)-3-Hydroxybutanoyl-CoA; 3-Carboxy-cis,cis-muconate; 2-Carboxy-2,5-dihydro-5-oxofuran-2-acetate; Benzene; Resorcinol; 2-Maleylacetate; 3-Oxoadipyl-CoA; Glutaconyl-1-CoA; cis,cis-Muconate; 2-Hydroxymuconate; 4-Methoxybenzoate; Benzene-1,2,4-triol; 4-Hydroxybenzoyl-CoA; gamma-Oxalocrotonate; 2-Oxo-2,3-dihydrofuran-5-acetate; 4-Hydroxy-2-oxopentanoate; 2-Pyrone-4,6-dicarboxylate; 3-Hydroxy-cis,cis-muconate; 4-Oxocyclohexanecarboxylate; cis-1,2-Dihydrobenzene-1,2-diol; 4-Carboxy-4-hydroxy-2-oxoadipate; (1E,3E)-4-Hydroxybuta-1,3-diene-1,2,4-tricarboxylate; trans-4-Hydroxycyclohexanecarboxylate; (1E)-4-Oxobut-1-ene-1,2,4-tricarboxylate; 3-Carboxy-2-hydroxymuconate semialdehyde; 4-Carboxy-2-hydroxymuconate semialdehyde; 3-Carboxy-2,5-dihydro-5-oxofuran-2-acetate; 2-Hydroxy-2-hydropyrone-4,6-dicarboxylate; Parapyruvate; 4-Methylene-2-oxoglutarate; (1R,6S)-1,6-Dihydroxycyclohexa-2,4-diene-1-carboxylate; Cyclohexa-1,5-diene-1-carbonyl-CoA; 2-Aminobenzenesulfonate; 3-Sulfocatechol; 3-Hydroxypimeloyl-CoA; 3-Oxopimeloyl-CoA; 6-Carboxyhex-2-enoyl-CoA; 6-Hydroxycyclohex-1-ene-1-carbonyl-CoA; Cyclohexa-2,5-diene-1-carbonyl-CoA; Cyclohexa-1,4-diene-1-carbonyl-CoA; Cyclohex-1-ene-1-carbonyl-CoA; 2-Hydroxycyclohexane-1-carbonyl-CoA; 2-Oxocyclohexane-1-carbonyl-CoA; 6-Oxocyclohex-1-ene-1-carbonyl-CoA; Cyclohexane-1-carboxylate; Cyclohexane-1-carbonyl-CoA; 5-Carboxy-2-pentenoyl-CoA; (S)-5-Oxo-2,5-dihydrofuran-2-acetate; 3,4-Didehydroadipyl-CoA; 3,4-Didehydroadipyl-CoA semialdehyde; 2,3-Epoxy-2,3-dihydrobenzoyl-CoA; 2,6-Dihydroxybenzoate; cis-4-Hydroxycyclohexane-1-carboxylate; 4-Oxocyclohex-2-ene-1-carboxylate; 4-Oxocyclohex-2,5-dienecarboxylate

Name of this pathway: Benzoate degradation - Paraneptunicella aestuarii
KEGG pathway paew00362
Class: Metabolism > Xenobiotics biodegradation and metabolism

Related pathways
Glycolysis / Gluconeogenesis; Citrate cycle (TCA cycle); Tyrosine metabolism; Phenylalanine metabolism; Aminobenzoate degradation; Folate biosynthesis
